Bipolaris sorokiniana CarveFungi after stoichiometry correction (JorgeAEP/JorgeEspejel_MasterThesis): Phenylpropanoid biosynthesis
Organism: Bipolaris sorokiniana
4 reactions and 1 gene.
The model file names no subsystems; reactions are grouped by the subsystem or pathway that their identifiers have in BiGG, VMH, KEGG or MetaCyc, so a group may be only a fragment of its pathway.

reaction | equation | compartment | EC | gene rule | PMID
UF00349_C: (1.14.13.-) | trans-4-coumarate(1-) + NADPH(4-) + dioxygen + H+ -> trans-caffeate + NADP(3-) + H2O | cytosol | 1.14.13.- | - | -
UF01876_C: (4.1.1.102) | trans-caffeate + H+ -> vinylcatechol + CO2 | cytosol | 4.1.1.102 | XP_007699913.1 | -
UF01870_C: phenylacrylic acid decarboxylase (4.1.1.102) | trans-4-coumarate(1-) + H+ -> 4-vinylphenol + CO2 | cytosol | 4.1.1.102 | XP_007699913.1 | -
UF01875_C: phenylacrylic acid decarboxylase (4.1.1.102) | vanillate + H+ -> guaiacol + CO2 | cytosol | 4.1.1.102 | XP_007699913.1 | -